Ubiquinone biosynthesis in Sakesphorus luctuosus

Class: Cofactor biosynthesis. Proteins placed by automatic annotation (unreviewed entries).

Member: 4-hydroxybenzoate polyprenyltransferase (EC 2.5.1.39). Genes: Ubiad1 (SAKLUC_R08915, A0A7K8YKC7)
  all-trans-decaprenyl diphosphate + 4-hydroxybenzoate = 4-hydroxy-3-(all-trans-decaprenyl)benzoate + diphosphate [RHEA:44564]
  menadiol + (2E,6E,10E)-geranylgeranyl diphosphate = menaquinol-4 + diphosphate [RHEA:74083]
Other members. Genes: Coq9 (SAKLUC_R03032, A0A7K8YC00), Coq8a (SAKLUC_R00327, A0A7K8YI23)
